A KEGG organism pathway
Organism: Amedibacterium intestinale JCM 30884 (Prokaryotes > Bacteria > other Bacillota > Amedibacterium)
The steps and any description are KEGG's general ones. This genome's genes are matched to them by orthology.

Reactions
- (3S)-3-Hydroxyadipyl-CoA => 3-Oxoadipyl-CoA. (3S)-3-Hydroxyadipyl-CoA + NAD+ <=> 3-Oxoadipyl-CoA + NADH + H+ (R06941, EC 1.1.1.157). Catalysed by 3-hydroxybutyryl-CoA dehydrogenase: Aargi30884_03110.
- Phenylacetyl-CoA => Phenylacetic acid. Phenylacetyl-CoA + H2O <=> Phenylacetic acid + CoA (R09840, EC 3.1.2.-). Catalysed by acyl-CoA thioesterase: Aargi30884_11790, Aargi30884_27200.
- Phenylpyruvate <=> L-Phenylalanine. L-Phenylalanine + 2-Oxoglutarate <=> Phenylpyruvate + L-Glutamate (R00694, EC 2.6.1.9). Catalysed by histidinol-phosphate aminotransferase: Aargi30884_17360.

The pathway described above: Phenylalanine metabolism - Amedibacterium intestinale JCM 30884
KEGG pathway aarg00360
Class: Metabolism > Amino acid metabolism
